MapMan bin: Solute transport > carrier-mediated transport > MFS superfamily > phosphate transporter (PHT4)
Species: Vanilla planifolia
Database: MapMan bin assignment (PLAZA 5.0)
Identifier: 24.2.2.7
Parent bin: Solute transport > carrier-mediated transport > MFS superfamily

Genes assigned to this bin (8):
- HPP92_000326
- HPP92_014725
- HPP92_018187
- HPP92_018188
- HPP92_018189
- HPP92_021997
- HPP92_022038
- HPP92_022040
